EMBL GEMs Clostridium thermoalcaliphilum DSM 7309: Cell Envelope Biosynthesis
Organism: Clostridium thermoalcaliphilum DSM 7309
88 reactions and 30 genes.
The model file names no subsystems; reactions are grouped by the subsystem or pathway that their identifiers have in BiGG, VMH, KEGG or MetaCyc, so a group may be only a fragment of its pathway.

reaction | equation | compartment | EC | gene rule | PMID
3OAR40: 3-oxoacyl-[acyl-carrier-protein] reductase (n-C4:0) | Acetoacetyl-ACP + H+ + Nicotinamide adenine dinucleotide phosphate - reduced ⇌ (3R)-3-Hydroxyacyl-[acyl-carrier protein] + Nicotinamide adenine dinucleotide phosphate | cytosol | 1.1.1.100 | WP_079410343.1 or WP_079411174.1 | -
3HAD40: 3-hydroxyacyl-[acyl-carrier-protein] dehydratase (n-C4:0) | (3R)-3-Hydroxyacyl-[acyl-carrier protein] → But-2-enoyl-[acyl-carrier protein] + H2O | cytosol | 4.2.1.58 | WP_079412181.1 | -
EAR40x: Enoyl-[acyl-carrier-protein] reductase (NADH) (n-C4:0) | But-2-enoyl-[acyl-carrier protein] + H+ + Nicotinamide adenine dinucleotide - reduced → Butyryl-ACP (n-C4:0ACP) + Nicotinamide adenine dinucleotide | cytosol | 2.3.1.- | WP_079410339.1 | -
3OAS60: 3-oxoacyl-[acyl-carrier-protein] synthase (n-C6:0) | Butyryl-ACP (n-C4:0ACP) + H+ + Malonyl-[acyl-carrier protein] → 3-Oxohexanoyl-[acyl-carrier protein] + Acyl carrier protein + CO2 | cytosol | 2.3.1.86 | WP_079410337.1 or WP_079410347.1 | -
3OAR60: 3-oxoacyl-[acyl-carrier-protein] reductase (n-C6:0) | 3-Oxohexanoyl-[acyl-carrier protein] + H+ + Nicotinamide adenine dinucleotide phosphate - reduced ⇌ (R)-3-Hydroxyhexanoyl-[acyl-carrier protein] + Nicotinamide adenine dinucleotide phosphate | cytosol | 2.3.1.86 | WP_079410343.1 or WP_079411174.1 | -
3HAD60: 3-hydroxyacyl-[acyl-carrier-protein] dehydratase (n-C6:0) | (R)-3-Hydroxyhexanoyl-[acyl-carrier protein] → H2O + Trans-Hex-2-enoyl-[acyl-carrier protein] | cytosol | 4.2.1.59 | WP_079412181.1 | -
EAR60x: Enoyl-[acyl-carrier-protein] reductase (NADH) (n-C6:0) | H+ + Nicotinamide adenine dinucleotide - reduced + Trans-Hex-2-enoyl-[acyl-carrier protein] → Hexanoyl-ACP (n-C6:0ACP) + Nicotinamide adenine dinucleotide | cytosol | 2.3.1.- | WP_079410339.1 | -
3OAS80: 3-oxoacyl-[acyl-carrier-protein] synthase (n-C8:0) | H+ + Hexanoyl-ACP (n-C6:0ACP) + Malonyl-[acyl-carrier protein] → 3-Oxooctanoyl-[acyl-carrier protein] + Acyl carrier protein + CO2 | cytosol | 2.3.1.86 | WP_079410337.1 or WP_079410347.1 | -
3OAR80: 3-oxoacyl-[acyl-carrier-protein] reductase (n-C8:0) | 3-Oxooctanoyl-[acyl-carrier protein] + H+ + Nicotinamide adenine dinucleotide phosphate - reduced ⇌ (R)-3-Hydroxyoctanoyl-[acyl-carrier protein] + Nicotinamide adenine dinucleotide phosphate | cytosol | 2.3.1.86 | WP_079410343.1 or WP_079411174.1 | -
3HAD80: 3-hydroxyacyl-[acyl-carrier-protein] dehydratase (n-C8:0) | (R)-3-Hydroxyoctanoyl-[acyl-carrier protein] → H2O + Trans-Oct-2-enoyl-[acyl-carrier protein] | cytosol | 4.2.1.59 | WP_079412181.1 | -
EAR80x: Enoyl-[acyl-carrier-protein] reductase (NADH) (n-C8:0) | H+ + Nicotinamide adenine dinucleotide - reduced + Trans-Oct-2-enoyl-[acyl-carrier protein] → Nicotinamide adenine dinucleotide + Octanoyl-ACP (n-C8:0ACP) | cytosol | 2.3.1.- | WP_079410339.1 | -
3OAS100: 3-oxoacyl-[acyl-carrier-protein] synthase (n-C10:0) | H+ + Malonyl-[acyl-carrier protein] + Octanoyl-ACP (n-C8:0ACP) → 3-Oxodecanoyl-[acyl-carrier protein] + Acyl carrier protein + CO2 | cytosol | 2.3.1.86 | WP_079410337.1 or WP_079410347.1 | -
3OAR100: 3-oxoacyl-[acyl-carrier-protein] reductase (n-C10:0) | 3-Oxodecanoyl-[acyl-carrier protein] + H+ + Nicotinamide adenine dinucleotide phosphate - reduced ⇌ (R)-3-Hydroxydecanoyl-[acyl-carrier protein] + Nicotinamide adenine dinucleotide phosphate | cytosol | 2.3.1.86 | WP_079410343.1 or WP_079411174.1 | -
3HAD100: 3-hydroxyacyl-[acyl-carrier-protein] dehydratase (n-C10:0) | (R)-3-Hydroxydecanoyl-[acyl-carrier protein] → H2O + Trans-Dec-2-enoyl-[acyl-carrier protein] | cytosol | 4.2.1.59 | WP_079412181.1 | -
EAR100x: Enoyl-[acyl-carrier-protein] reductase (NADH) (n-C10:0) | H+ + Nicotinamide adenine dinucleotide - reduced + Trans-Dec-2-enoyl-[acyl-carrier protein] → Decanoyl-ACP (n-C10:0ACP) + Nicotinamide adenine dinucleotide | cytosol | 2.3.1.- | WP_079410339.1 | -
3OAS120: 3-oxoacyl-[acyl-carrier-protein] synthase (n-C12:0) | Decanoyl-ACP (n-C10:0ACP) + H+ + Malonyl-[acyl-carrier protein] → 3-Oxododecanoyl-[acyl-carrier protein] + Acyl carrier protein + CO2 | cytosol | 2.3.1.86 | WP_079410337.1 or WP_079410347.1 | -
3OAR120: 3-oxoacyl-[acyl-carrier-protein] reductase (n-C12:0) | 3-Oxododecanoyl-[acyl-carrier protein] + H+ + Nicotinamide adenine dinucleotide phosphate - reduced ⇌ (R)-3-Hydroxydodecanoyl-[acyl-carrier protein] + Nicotinamide adenine dinucleotide phosphate | cytosol | 2.3.1.86 | WP_079410343.1 or WP_079411174.1 | -
3HAD120: 3-hydroxyacyl-[acyl-carrier-protein] dehydratase (n-C12:0) | (R)-3-Hydroxydodecanoyl-[acyl-carrier protein] → H2O + Trans-Dodec-2-enoyl-[acyl-carrier protein] | cytosol | 4.2.1.59 | WP_079412181.1 | -
EAR120x: Enoyl-[acyl-carrier-protein] reductase (NADH) (n-C12:0) | H+ + Nicotinamide adenine dinucleotide - reduced + Trans-Dodec-2-enoyl-[acyl-carrier protein] → Dodecanoyl-ACP (n-C12:0ACP) + Nicotinamide adenine dinucleotide | cytosol | 2.3.1.- | WP_079410339.1 | -
3OAS140: 3-oxoacyl-[acyl-carrier-protein] synthase (n-C14:0) | Dodecanoyl-ACP (n-C12:0ACP) + H+ + Malonyl-[acyl-carrier protein] → 3-Oxotetradecanoyl-[acyl-carrier protein] + Acyl carrier protein + CO2 | cytosol | 2.3.1.86 | WP_079410337.1 or WP_079410347.1 | -
3OAR140: 3-oxoacyl-[acyl-carrier-protein] reductase (n-C14:0) | 3-Oxotetradecanoyl-[acyl-carrier protein] + H+ + Nicotinamide adenine dinucleotide phosphate - reduced ⇌ (R)-3-Hydroxytetradecanoyl-[acyl-carrier protein] + Nicotinamide adenine dinucleotide phosphate | cytosol | 2.3.1.86 | WP_079410343.1 or WP_079411174.1 | -
3HAD140: 3-hydroxyacyl-[acyl-carrier-protein] dehydratase (n-C14:0) | (R)-3-Hydroxytetradecanoyl-[acyl-carrier protein] → H2O + Trans-Tetradec-2-enoyl-[acyl-carrier protein] | cytosol | 4.2.1.59 | WP_079412181.1 | -
EAR140x: Enoyl-[acyl-carrier-protein] reductase (NADH) (n-C14:0) | H+ + Nicotinamide adenine dinucleotide - reduced + Trans-Tetradec-2-enoyl-[acyl-carrier protein] → Myristoyl-ACP (n-C14:0ACP) + Nicotinamide adenine dinucleotide | cytosol | 2.3.1.- | WP_079410339.1 | -
3OAS160: 3-oxoacyl-[acyl-carrier-protein] synthase (n-C16:0) | H+ + Malonyl-[acyl-carrier protein] + Myristoyl-ACP (n-C14:0ACP) → 3-Oxohexadecanoyl-[acyl-carrier protein] + Acyl carrier protein + CO2 | cytosol | 2.3.1.86 | WP_079410337.1 or WP_079410347.1 | -
3OAR160: 3-oxoacyl-[acyl-carrier-protein] reductase (n-C16:0) | 3-Oxohexadecanoyl-[acyl-carrier protein] + H+ + Nicotinamide adenine dinucleotide phosphate - reduced ⇌ R-3-hydroxypalmitoyl-[acyl-carrier protein] + Nicotinamide adenine dinucleotide phosphate | cytosol | 2.3.1.86 | WP_079410343.1 or WP_079411174.1 | -
3HAD160: 3-hydroxyacyl-[acyl-carrier-protein] dehydratase (n-C16:0) | R-3-hydroxypalmitoyl-[acyl-carrier protein] → H2O + Trans-Hexadec-2-enoyl-[acyl-carrier protein] | cytosol | 4.2.1.59 | WP_079412181.1 | -
EAR160x: Enoyl-[acyl-carrier-protein] reductase (NADH) (n-C16:0) | H+ + Nicotinamide adenine dinucleotide - reduced + Trans-Hexadec-2-enoyl-[acyl-carrier protein] → Nicotinamide adenine dinucleotide + Palmitoyl-ACP (n-C16:0ACP) | cytosol | 1.3.1.9 | WP_079410339.1 | -
3OAS180: 3-oxoacyl-[acyl-carrier-protein] synthase (n-C18:0) | H+ + Malonyl-[acyl-carrier protein] + Palmitoyl-ACP (n-C16:0ACP) → 3-Oxooctadecanoyl-[acyl-carrier protein] + Acyl carrier protein + CO2 | cytosol | 2.3.1.41 | WP_079410337.1 or WP_079410347.1 | -
3OAR180: 3-oxoacyl-[acyl-carrier-protein] reductase (n-C18:0) | 3-Oxooctadecanoyl-[acyl-carrier protein] + H+ + Nicotinamide adenine dinucleotide phosphate - reduced ⇌ (R)-3-Hydroxyoctadecanoyl-[acyl-carrier protein] + Nicotinamide adenine dinucleotide phosphate | cytosol | 1.1.1.100 | WP_079410343.1 or WP_079411174.1 | -
3HAD180: 3-hydroxyacyl-[acyl-carrier-protein] dehydratase (n-C18:0) | (R)-3-Hydroxyoctadecanoyl-[acyl-carrier protein] → H2O + Trans-octadec-2-enoyl-[acyl-carrier protein] | cytosol | 4.2.1.61 | WP_079412181.1 | -
EAR180x: Enoyl-[acyl-carrier-protein] reductase (NADH) (n-C18:0) | H+ + Nicotinamide adenine dinucleotide - reduced + Trans-octadec-2-enoyl-[acyl-carrier protein] → Nicotinamide adenine dinucleotide + Octadecanoyl-ACP (n-C18:0ACP) | cytosol | 1.3.1.9 | WP_079410339.1 | -
AACPS5: Acyl-[acyl-carrier-protein] synthetase  (n-C18:1) | Acyl carrier protein + ATP + Octadecenoate (n-C18:1) → AMP + Cis-octadec-11-enoyl-[acyl-carrier protein] (n-C18:1) + Diphosphate | cytosol | - | - | -
AACPS6: Acyl-[acyl-carrier-protein] synthetase  (n-C18:0) | Acyl carrier protein + ATP + Octadecanoate (n-C18:0) → AMP + Octadecanoyl-ACP (n-C18:0ACP) + Diphosphate | cytosol | 6.2.1.20 | - | -
T2DECAI: Trans-2-decenoyl-ACP isomerase | Trans-Dec-2-enoyl-[acyl-carrier protein] ⇌ Cis-dec-3-enoyl-[acyl-carrier protein] (n-C10:1) | cytosol | - | WP_079412181.1 | -
3OAS121: 3-oxoacyl-[acyl-carrier-protein] synthase (n-C12:1) | Cis-dec-3-enoyl-[acyl-carrier protein] (n-C10:1) + H+ + Malonyl-[acyl-carrier protein] → 3-oxo-cis-dodec-5-enoyl-[acyl-carrier protein] + Acyl carrier protein + CO2 | cytosol | 2.3.1.41 | WP_079410337.1 or WP_079410347.1 | -
3OAR121: 3-oxoacyl-[acyl-carrier-protein] reductase (n-C12:1) | 3-oxo-cis-dodec-5-enoyl-[acyl-carrier protein] + H+ + Nicotinamide adenine dinucleotide phosphate - reduced → (R)-3-hydroxy-cis-dodec-5-enoyl-[acyl-carrier protein] + Nicotinamide adenine dinucleotide phosphate | cytosol | 1.1.1.100 | WP_079410343.1 or WP_079411174.1 | -
3HAD121: 3-hydroxyacyl-[acyl-carrier-protein] dehydratase (n-C12:1) | (R)-3-hydroxy-cis-dodec-5-enoyl-[acyl-carrier protein] → H2O + Trans-3-cis-5-dodecenoyl-[acyl-carrier protein] | cytosol | 4.2.1.61 | WP_079412181.1 | -
EAR121x: Enoyl-[acyl-carrier-protein] reductase (NADH) (n-C12:1) | H+ + Nicotinamide adenine dinucleotide - reduced + Trans-3-cis-5-dodecenoyl-[acyl-carrier protein] → Cis-dodec-5-enoyl-[acyl-carrier protein] (n-C12:1) + Nicotinamide adenine dinucleotide | cytosol | 1.3.1.9 | WP_079410339.1 | -
3OAS141: 3-oxoacyl-[acyl-carrier-protein] synthase (n-C14:1) | Cis-dodec-5-enoyl-[acyl-carrier protein] (n-C12:1) + H+ + Malonyl-[acyl-carrier protein] → 3-oxo-cis-myristol-7-eoyl-[acyl-carrier protein] + Acyl carrier protein + CO2 | cytosol | 2.3.1.41 | WP_079410337.1 or WP_079410347.1 | -
3OAR141: 3-oxoacyl-[acyl-carrier-protein] reductase (n-C14:1) | 3-oxo-cis-myristol-7-eoyl-[acyl-carrier protein] + H+ + Nicotinamide adenine dinucleotide phosphate - reduced → (R)-3-hydroxy-cis-myristol-7-eoyl-[acyl-carrier protein] + Nicotinamide adenine dinucleotide phosphate | cytosol | 1.1.1.100 | WP_079410343.1 or WP_079411174.1 | -
3HAD141: 3-hydroxyacyl-[acyl-carrier-protein] dehydratase (n-C14:1) | (R)-3-hydroxy-cis-myristol-7-eoyl-[acyl-carrier protein] → H2O + Trans-3-cis-7-myristoleoyl-[acyl-carrier protein] | cytosol | 4.2.1.61 | WP_079412181.1 | -
EAR141x: Enoyl-[acyl-carrier-protein] reductase (NADH) (n-C14:1) | H+ + Nicotinamide adenine dinucleotide - reduced + Trans-3-cis-7-myristoleoyl-[acyl-carrier protein] → Nicotinamide adenine dinucleotide + Cis-tetradec-7-enoyl-[acyl-carrier protein] (n-C14:1) | cytosol | 1.3.1.9 | WP_079410339.1 | -
3OAS161: 3-oxoacyl-[acyl-carrier-protein] synthase (n-C16:1) | H+ + Malonyl-[acyl-carrier protein] + Cis-tetradec-7-enoyl-[acyl-carrier protein] (n-C14:1) → 3-oxo-cis-palm-9-eoyl-[acyl-carrier protein] + Acyl carrier protein + CO2 | cytosol | 2.3.1.41 | WP_079410337.1 or WP_079410347.1 | -
3OAR161: 3-oxoacyl-[acyl-carrier-protein] reductase (n-C16:1) | 3-oxo-cis-palm-9-eoyl-[acyl-carrier protein] + H+ + Nicotinamide adenine dinucleotide phosphate - reduced → (R)-3-hydroxy-cis-palm-9-eoyl-[acyl-carrier protein] + Nicotinamide adenine dinucleotide phosphate | cytosol | 1.1.1.100 | WP_079410343.1 or WP_079411174.1 | -
3HAD161: 3-hydroxyacyl-[acyl-carrier-protein] dehydratase (n-C16:1) | (R)-3-hydroxy-cis-palm-9-eoyl-[acyl-carrier protein] → H2O + Trans-3-cis-9-palmitoleoyl-[acyl-carrier protein] | cytosol | 4.2.1.61 | WP_079412181.1 | -
EAR161x: Enoyl-[acyl-carrier-protein] reductase (NADH) (n-C16:1) | H+ + Nicotinamide adenine dinucleotide - reduced + Trans-3-cis-9-palmitoleoyl-[acyl-carrier protein] → Cis-hexadec-9-enoyl-[acyl-carrier protein] (n-C16:1) + Nicotinamide adenine dinucleotide | cytosol | 1.3.1.9 | WP_079410339.1 | -
3OAS181: 3-oxoacyl-[acyl-carrier-protein] synthase (n-C18:1) | H+ + Cis-hexadec-9-enoyl-[acyl-carrier protein] (n-C16:1) + Malonyl-[acyl-carrier protein] → 3-oxo-cis-vacc-11-enoyl-[acyl-carrier protein] + Acyl carrier protein + CO2 | cytosol | 2.3.1.179 | WP_079410337.1 or WP_079410347.1 | -
3OAR181: 3-oxoacyl-[acyl-carrier-protein] reductase (n-C18:1) | 3-oxo-cis-vacc-11-enoyl-[acyl-carrier protein] + H+ + Nicotinamide adenine dinucleotide phosphate - reduced → (R)-3-hydroxy-cis-vacc-11-enoyl-[acyl-carrier protein] + Nicotinamide adenine dinucleotide phosphate | cytosol | 1.1.1.100 | WP_079410343.1 or WP_079411174.1 | -
3HAD181: 3-hydroxyacyl-[acyl-carrier-protein] dehydratase (n-C18:1) | (R)-3-hydroxy-cis-vacc-11-enoyl-[acyl-carrier protein] → H2O + Trans-3-cis-11-vacceoyl-[acyl-carrier protein] | cytosol | 4.2.1.61 | WP_079412181.1 | -
EAR181x: Enoyl-[acyl-carrier-protein] reductase (NADH) (n-C18:1) | H+ + Nicotinamide adenine dinucleotide - reduced + Trans-3-cis-11-vacceoyl-[acyl-carrier protein] → Nicotinamide adenine dinucleotide + Cis-octadec-11-enoyl-[acyl-carrier protein] (n-C18:1) | cytosol | 1.3.1.9 | WP_079410339.1 | -
ALAALAr: D-alanine-D-alanine ligase (reversible) | 2 D-Alanine + ATP ⇌ ADP + D-Alanyl-D-alanine + H+ + Phosphate | cytosol | 6.3.2.4 | WP_079410209.1 or WP_079413495.1 | -
UGMDDS: UDP-N-acetylmuramoyl-L-alanyl-D-glutamyl-meso-2,6-diaminopimeloyl-D-alanyl-D-alanine synthetase | D-Alanyl-D-alanine + ATP + UDP-N-acetylmuramoyl-L-alanyl-D-gamma-glutamyl-meso-2,6-diaminopimelate → ADP + H+ + Phosphate + UDP-N-acetylmuramoyl-L-alanyl-D-glutamyl-meso-2,6-diaminopimeloyl-D-alanyl-D-alanine | cytosol | 6.3.2.10 | WP_079410199.1 | -
PAPPT3: Phospho-N-acetylmuramoyl-pentapeptide-transferase (meso-2,6-diaminopimelate) | Undecaprenyl phosphate + UDP-N-acetylmuramoyl-L-alanyl-D-glutamyl-meso-2,6-diaminopimeloyl-D-alanyl-D-alanine → Undecaprenyl-diphospho-N-acetylmuramoyl-L-alanyl-D-glutamyl-meso-2,6-diaminopimeloyl-D-alanyl-D-alanine + UMP | cytosol | 2.7.8.13 | WP_079411052.1 | -
UAGPT3: UDP-N-acetylglucosamine-N-acetylmuramyl-(pentapeptide)pyrophosphoryl-undecaprenol N-acetylglucosamine transferase | UDP-N-acetyl-D-glucosamine + Undecaprenyl-diphospho-N-acetylmuramoyl-L-alanyl-D-glutamyl-meso-2,6-diaminopimeloyl-D-alanyl-D-alanine → H+ + Undecaprenyl-diphospho-N-acetylmuramoyl-(N-acetylglucosamine)-L-ala-D-glu-meso-2,6-diaminopimeloyl-D-ala-D-ala + UDP | cytosol | 2.4.1.227 | WP_079410205.1 or WP_079413620.1 | -
UAAGMDt: PBP substrate translocator | Undecaprenyl-diphospho-N-acetylmuramoyl-(N-acetylglucosamine)-L-ala-D-glu-meso-2,6-diaminopimeloyl-D-ala-D-ala [cytosol] ⇌ Undecaprenyl-diphospho-N-acetylmuramoyl-(N-acetylglucosamine)-L-ala-D-glu-meso-2,6-diaminopimeloyl-D-ala-D-ala [extracellular space] | several | - | WP_079410211.1 | -
MPTG2ex: Murein polymerizing transglycosylase 2 (three linked units) | Two linked disacharide pentapeptide murein units (uncrosslinked, middle of chain) + Undecaprenyl-diphospho-N-acetylmuramoyl-(N-acetylglucosamine)-L-ala-D-glu-meso-2,6-diaminopimeloyl-D-ala-D-ala → H+ + Three linked disacharide pentapeptide murein units (uncrosslinked, middle of chain) + Undecaprenyl diphosphate | extracellular space | - | WP_079410018.1 | -
MCTP2Aex: Murein crosslinking transpeptidase 1A:(A2pm->D-ala) (periplasm) | Three linked disacharide pentapeptide murein units (uncrosslinked, middle of chain) → 2 D-Alanine + Three disacharide linked murein units (pentapeptide crosslinked tetrapeptide (A2pm->D-ala) tetrapeptide corsslinked tetrapeptide (A2pm->D-ala)) (middle of chain) | extracellular space | - | WP_079410018.1 or WP_079412273.1 | -
MDDCP2ex: Murein D,D-carboxypeptidase (murein5px4px4p) (periplasm) | H2O + Three disacharide linked murein units (pentapeptide crosslinked tetrapeptide (A2pm->D-ala) tetrapeptide corsslinked tetrapeptide (A2pm->D-ala)) (middle of chain) → D-Alanine + Three disacharide linked murein units (tetrapeptide crosslinked tetrapeptide (A2pm->D-ala) & tetrapeptide corsslinked tetrapeptide (A2pm->D-ala)) (middle of chain) | extracellular space | 3.4.16.4 | WP_079410989.1 | -
UDCPDPex: Undecaprenyl-diphosphatase (periplasm) | H2O + Undecaprenyl diphosphate → H+ + Phosphate + Undecaprenyl phosphate | extracellular space | - | WP_079410047.1 | -
MPTGex: Murein polymerizing transglycosylase | 2 Undecaprenyl-diphospho-N-acetylmuramoyl-(N-acetylglucosamine)-L-ala-D-glu-meso-2,6-diaminopimeloyl-D-ala-D-ala → 2 H+ + Two linked disacharide pentapeptide murein units (uncrosslinked, middle of chain) + 2 Undecaprenyl diphosphate | extracellular space | - | WP_079410018.1 | -
MCTP1Aex: Murein crosslinking transpeptidase 1A:(A2pm->D-ala) (periplasm) | Two linked disacharide pentapeptide murein units (uncrosslinked, middle of chain) → D-Alanine + Two disacharide linked murein units, pentapeptide crosslinked tetrapeptide (A2pm->D-ala) (middle of chain) | extracellular space | - | WP_079410018.1 or WP_079412273.1 | -
MDDCP1ex: Murein D,D-carboxypeptidase (murein5px4p) (periplasm) | H2O + Two disacharide linked murein units, pentapeptide crosslinked tetrapeptide (A2pm->D-ala) (middle of chain) → D-Alanine + Two disacharide linked murein units, tetrapeptide corsslinked tetrapeptide (A2pm->D-ala) (middle of chain) | extracellular space | 3.4.16.4 | WP_079410989.1 | -
MCTP1Bex: Murein crosslinking transpeptidase 1B:(A2pm->A2pm) (periplasm) | Two linked disacharide pentapeptide murein units (uncrosslinked, middle of chain) → D-Alanyl-D-alanine + Two disacharide linked murein units, pentapeptide corsslinked tripeptide (A2pm->A2pm) (middle of chain) | extracellular space | - | WP_079410018.1 | -
MDDCP3ex: Murein D,D-carboxypeptidase (murein5p5p) (periplasm) | H2O + Two linked disacharide pentapeptide murein units (uncrosslinked, middle of chain) → D-Alanine + Two linked disacharide pentapeptide and tetrapeptide murein units (uncrosslinked, middle of chain) | extracellular space | 3.4.16.4 | WP_079410989.1 | -
MDDCP4ex: Murein D,D-carboxypeptidase (murein5p4p) (periplasm) | H2O + Two linked disacharide pentapeptide and tetrapeptide murein units (uncrosslinked, middle of chain) → D-Alanine + Two linked disacharide tetrapeptide murein units (uncrosslinked, middle of chain) | extracellular space | 3.4.16.4 | WP_079410989.1 | -
FACOAE180: Fatty-acid-CoA thioesterase (octadecanoate) | H2O + Stearoyl-CoA (n-C18:0CoA) → Coenzyme A + H+ + Octadecanoate (n-C18:0) | cytosol | 3.1.2.2 | - | -
FACOAE181: Fatty-acid-CoA thioesterase (octadecenoate) | H2O + Octadecenoyl-CoA (n-C18:1CoA) → Coenzyme A + H+ + Octadecenoate (n-C18:1) | cytosol | - | - | -
FACOAE60: Fatty-acid-CoA thioesterase (hexanoate) | H2O + Hexanoyl-CoA (n-C6:0CoA) → Coenzyme A + H+ + Hexanoate (n-C6:0) | cytosol | - | - | -
FACOAL120t2pp: Fatty-acid-CoA ligase (dodecanoate transport via vectoral Co-A coupling) | ATP [cytosol] + Coenzyme A [cytosol] + Dodecanoate (n-C12:0) [periplasm] + H+ [periplasm] → AMP [cytosol] + Dodecanoyl-CoA (n-C12:0CoA) [cytosol] + H+ [cytosol] + Diphosphate [cytosol] | several | - | - | -
FACOAL140t2pp: Fatty-acid-CoA ligase (tetradecanoate transport via vectoral Co-A coupling) | ATP [cytosol] + Coenzyme A [cytosol] + H+ [periplasm] + Tetradecanoate (n-C14:0) [periplasm] → AMP [cytosol] + H+ [cytosol] + Diphosphate [cytosol] + Tetradecanoyl-CoA (n-C14:0CoA) [cytosol] | several | - | - | -
FACOAL141t2pp: Fatty-acid-CoA ligase (tetradecenoate transport via vectoral Co-A coupling) | ATP [cytosol] + Coenzyme A [cytosol] + H+ [periplasm] + Tetradecenoate (n-C14:1) [periplasm] → AMP [cytosol] + H+ [cytosol] + Diphosphate [cytosol] + Tetradecenoyl-CoA (n-C14:1CoA) [cytosol] | several | - | - | -
FACOAE141: Fatty-acid-CoA thioesterase (tetradecenoate) | H2O + Tetradecenoyl-CoA (n-C14:1CoA) → Coenzyme A + H+ + Tetradecenoate (n-C14:1) | cytosol | - | - | -
FACOAL160t2pp: Fatty-acid-CoA ligase (hexadecanoate transport via vectoral Co-A coupling) | ATP [cytosol] + Coenzyme A [cytosol] + H+ [periplasm] + Hexadecanoate (n-C16:0) [periplasm] → AMP [cytosol] + H+ [cytosol] + Palmitoyl-CoA (n-C16:0CoA) [cytosol] + Diphosphate [cytosol] | several | - | - | -
FACOAL161t2pp: Fatty-acid-CoA ligase (hexadecenoate transport via vectoral Co-A coupling) | ATP [cytosol] + Coenzyme A [cytosol] + H+ [periplasm] + Hexadecenoate (n-C16:1) [periplasm] → AMP [cytosol] + H+ [cytosol] + Hexadecenoyl-CoA (n-C16:1CoA) [cytosol] + Diphosphate [cytosol] | several | - | - | -
G1PACT: Glucosamine-1-phosphate N-acetyltransferase | Acetyl-CoA + D-Glucosamine 1-phosphate → N-Acetyl-D-glucosamine 1-phosphate + Coenzyme A + H+ | cytosol | 2.3.1.157 | WP_079413154.1 | -
UAGDP: UDP-N-acetylglucosamine diphosphorylase | N-Acetyl-D-glucosamine 1-phosphate + H+ + UTP → Diphosphate + UDP-N-acetyl-D-glucosamine | cytosol | 2.7.7.23 | WP_079413154.1 | -
UAGCVT: UDP-N-acetylglucosamine 1-carboxyvinyltransferase | Phosphoenolpyruvate + UDP-N-acetyl-D-glucosamine → Phosphate + UDP-N-acetyl-3-O-(1-carboxyvinyl)-D-glucosamine | cytosol | 2.5.1.7 | WP_079410207.1 or WP_079412197.1 | -
UAPGR: UDP-N-acetylenolpyruvoylglucosamine reductase | H+ + Nicotinamide adenine dinucleotide phosphate - reduced + UDP-N-acetyl-3-O-(1-carboxyvinyl)-D-glucosamine → Nicotinamide adenine dinucleotide phosphate + UDP-N-acetylmuramate | cytosol | 1.3.1.98 | WP_079413246.1 | -
UAMAS: UDP-N-acetylmuramoyl-L-alanine synthetase | L-Alanine + ATP + UDP-N-acetylmuramate → ADP + H+ + Phosphate + UDP-N-acetylmuramoyl-L-alanine | cytosol | 6.3.2.8 | WP_079413148.1 | -
UAMAGS: UDP-N-acetylmuramoyl-L-alanyl-D-glutamate synthetase | ATP + D-Glutamate + UDP-N-acetylmuramoyl-L-alanine → ADP + H+ + Phosphate + UDP-N-acetylmuramoyl-L-alanyl-D-glutamate | cytosol | 6.3.2.9 | WP_079410201.1 | -
UAAGDS: UDP-N-acetylmuramoyl-L-alanyl-D-glutamyl-meso-2,6-diaminopimelate synthetase | Meso-2,6-Diaminoheptanedioate + ATP + UDP-N-acetylmuramoyl-L-alanyl-D-glutamate → ADP + H+ + Phosphate + UDP-N-acetylmuramoyl-L-alanyl-D-gamma-glutamyl-meso-2,6-diaminopimelate | cytosol | 6.3.2.13 | WP_079410197.1 or WP_079412992.1 | -
GALUi: UTP-glucose-1-phosphate uridylyltransferase (irreversible) | D-Glucose 1-phosphate + H+ + UTP → Diphosphate + UDPglucose | cytosol | 2.7.7.9 | WP_079412889.1 | -
UDPGD: UDPglucose 6-dehydrogenase | H2O + 2 Nicotinamide adenine dinucleotide + UDPglucose → 3 H+ + 2 Nicotinamide adenine dinucleotide - reduced + UDP-D-glucuronate | cytosol | 1.1.1.22 | WP_079411616.1 | -
GF6PTA: Glutamine-fructose-6-phosphate transaminase | D-Fructose 6-phosphate + L-Glutamine → D-Glucosamine 6-phosphate + L-Glutamate | cytosol | 2.6.1.16 | WP_079413668.1 | -
PGAMT: Phosphoglucosamine mutase | D-Glucosamine 1-phosphate ⇌ D-Glucosamine 6-phosphate | cytosol | 5.4.2.10 | WP_079413666.1 | -
GLUR: Glutamate racemase | D-Glutamate ⇌ L-Glutamate | cytosol | 5.1.1.3 | WP_079413497.1 | -
MDDCP5ex: Murein D,D-carboxypeptidase (murein5p3p) (periplasm) | H2O + Two linked disacharide pentapeptide and tripeptide murein units (uncrosslinked, middle of chain) → D-Alanine + Two linked disacharide tetrapeptide and tripeptide murein units (uncrosslinked, middle of chain) | extracellular space | 3.4.16.4 | WP_079410989.1 | -
UDCPDP: Undecaprenyl-diphosphatase | H2O + Undecaprenyl diphosphate → H+ + Phosphate + Undecaprenyl phosphate | cytosol | - | WP_079410047.1 | -